A KEGG organism pathway
Organism: Paraburkholderia sabiae (Prokaryotes > Bacteria > Betaproteobacteria > Paraburkholderia)
Derived from the reference map by orthology, which does not show that the pathway is active here.

## Interactions and regulation (reference wiring, genes placed by orthology)
Key: -> activation, -| inhibition, => induced expression, =| repressed expression, --- binding, -+- dissociation, ..> indirect effect, -/- lost interaction, ... state change.
QEN71_26565 [MMAB] -> Cob(II)alamin (binding/association)
Cobamide coenzyme --- QEN71_36145 [MMAA]

## Genes
QEN71_26565: cob(I)yrinic acid a,c-diamide adenosyltransferase [K00798; EC 2.5.1.17]
QEN71_36145: GTP-binding protein [K07588; EC 3.6.5.-]
metH (QEN71_01190): methionine synthase [K00548; EC 2.1.1.13]
QEN71_01195: homocysteine S-methyltransferase family protein [K00548; EC 2.1.1.13]

The pathway described above: Cobalamin transport and metabolism - Paraburkholderia sabiae
KEGG pathway psaa04980
Class: Organismal Systems > Digestive system
